One subsystem of Gut microbiome atlas model msp_2011, a genome-scale metabolic model of unclassified Bacteroidales (metagenomic species pangenome msp_2011): 5 reactions.
The model file names no subsystems; reactions are grouped by the subsystem or pathway that their identifiers have in BiGG, VMH, KEGG or MetaCyc, so a group may be only a fragment of its pathway.

1. (R)-2-Methyl-3-oxopropanoyl-CoA CoA-carbonylmutase, EC 5.4.99.2
   L-methylmalonyl-CoA ⇌ Succinyl-CoA  (cytosol)

2. L-Leucine:2-oxoglutarate aminotransferase, EC 2.6.1.42, 2.6.1.6, 2.6.1.67
   2-Oxoglutarate + L-Leucine ⇌ L-Glutamate + 4MOP  (cytosol)

3. L-Valine:2-oxoglutarate aminotransferase, EC 2.6.1.42, 2.6.1.6
   2-Oxoglutarate + L-Valine ⇌ L-Glutamate + 3-Methyl-2-oxobutanoate  (cytosol)

4. L-Isoleucine:2-oxoglutarate aminotransferase, EC 2.6.1.42
   2-Oxoglutarate + L-Isoleucine ⇌ L-Glutamate + 3MOP  (cytosol)

5. 3-Methylbutanoyl-CoA:(acceptor) 2,3-oxidoreductase, EC 1.3.99.3, 1.3.99.10
   FADH2 + Dimethylacryloyl-CoA → FAD + Isovaleryl-CoA  (cytosol)

Subsystem: Valine, leucine and isoleucine degradation